A KEGG organism pathway
Organism: Furfurilactobacillus cerevisiae (Prokaryotes > Bacteria > Bacilli > Furfurilactobacillus)
Projected from a reference pathway through KEGG orthologs, so not all of it need apply to this organism.
Only part of this genome's gene assignments is listed here.

Genes
topB (ABUE36_01465): DNA topoisomerase III [K03169; EC 5.6.2.1]
topB (ABUE36_13825): DNA topoisomerase III [K03169; EC 5.6.2.1]
recG (ABUE36_08100): ATP-dependent DNA helicase RecG [K03655; EC 5.6.2.4]

Name of this pathway: Homologous recombination - Furfurilactobacillus cerevisiae
KEGG pathway fcq03440
Class: Genetic Information Processing > Replication and repair
